# Sulfur metabolism - Gordonia iterans
KEGG pathway git00920
Organism: Gordonia iterans (Prokaryotes > Bacteria > Actinomycetota > Gordonia)
Projected from a reference pathway through KEGG orthologs, so not all of it need apply to this organism.
Class: Metabolism > Energy metabolism

Assimilatory sulfate reduction, sulfate => H2S (module M00176, complete in this genome)
1. Sulfate <=> Adenylyl sulfate. ATP + Sulfate <=> Diphosphate + Adenylyl sulfate (R00529, EC 2.7.7.4). Catalysed by bifunctional enzyme CysN/CysC: cysC (C6V83_04345); sulfate adenylyltransferase subunit 1: C6V83_13880; sulfate adenylyltransferase subunit 2: C6V83_04340, C6V83_13875.
2. Adenylyl sulfate => 3'-Phosphoadenylyl sulfate. ATP + Adenylyl sulfate <=> ADP + 3'-Phosphoadenylyl sulfate (R00509, EC 2.7.1.25). Catalysed by bifunctional enzyme CysN/CysC: cysC.
3. 3'-Phosphoadenylyl sulfate => Sulfite. Thioredoxin + 3'-Phosphoadenylyl sulfate <=> Thioredoxin disulfide + Sulfite + Adenosine 3',5'-bisphosphate (R02021, EC 1.8.4.8). Catalysed by phosphoadenosine phosphosulfate reductase: C6V83_13870.
4. Sulfite <=> Hydrogen sulfide. Hydrogen sulfide + 3 NADP+ + 3 H2O <=> Sulfite + 3 NADPH + 3 H+ (R00858, EC 1.8.1.2). Catalysed by sulfite reductase (NADPH) flavoprotein alpha-component: C6V83_07620, C6V83_07625, C6V83_08515. Alternatively: Hydrogen sulfide + 6 Oxidized ferredoxin + 3 H2O <=> Sulfite + 6 Reduced ferredoxin + 6 H+ (R00859, EC 1.8.7.1). Catalysed by sulfite reductase (ferredoxin): C6V83_13865.

Further reactions
L-Serine => O-Acetyl-L-serine. L-Serine + Acetyl-CoA <=> O-Acetyl-L-serine + CoA (R00586, EC 2.3.1.30). Catalysed by serine O-acetyltransferase: cysE (C6V83_06565).
3'-Phosphoadenylyl sulfate => Adenylyl sulfate. 3'-Phosphoadenylyl sulfate + H2O <=> Adenylyl sulfate + Orthophosphate (R00508, EC 3.1.3.7). Catalysed by 3'(2'), 5'-bisphosphate nucleotidase: C6V83_04950; bifunctional oligoribonuclease and PAP phosphatase NrnA: C6V83_09270.
O-Succinyl-L-homoserine + Hydrogen sulfide => Succinate + L-Homocysteine. O-Succinyl-L-homoserine + Hydrogen sulfide <=> L-Homocysteine + Succinate (R01288, EC 2.5.1.48, 2.5.1.-). Catalysed by cystathionine gamma-synthase: C6V83_06065; O-succinylhomoserine sulfhydrylase: C6V83_03635.
Thiosulfate => Sulfite. Thiosulfate + Cyanide ion <=> Sulfite + Thiocyanate (R01931, EC 2.8.1.1). Catalysed by thiosulfate/3-mercaptopyruvate sulfurtransferase: C6V83_03305, C6V83_04525, C6V83_07150.
L-Homoserine => O-Succinyl-L-homoserine. Succinyl-CoA + L-Homoserine <=> CoA + O-Succinyl-L-homoserine (R01777, EC 2.3.1.46). Catalysed by homoserine O-acetyltransferase/O-succinyltransferase: C6V83_06850, C6V83_11885.
Taurine => Sulfite. Taurine + 2-Oxoglutarate + Oxygen <=> Sulfite + Aminoacetaldehyde + Succinate + CO2 (R05320, EC 1.14.11.17). Catalysed by taurine dioxygenase: C6V83_13310.
Alkanesulfonate => Sulfite. Alkanesulfonate + Reduced FMN + Oxygen <=> Aldehyde + FMN + Sulfite + H2O (R07210, EC 1.14.14.5). Catalysed by alkanesulfonate monooxygenase: C6V83_03285, C6V83_11735.
Dimethyl sulfone => Methanesulfonic acid. Dimethyl sulfone + 2 Reduced FMN + 2 Oxygen <=> Methanesulfonic acid + Formaldehyde + 2 FMN + 2 H2O (R10203, EC 1.14.14.35). Catalysed by dimethylsulfone monooxygenase: sfnG (C6V83_11720).
Methanesulfonic acid => Sulfite. Methanesulfonic acid + Reduced FMN + Oxygen <=> FMN + Sulfite + H2O + Formaldehyde (R10206, EC 1.14.14.34, 1.14.14.5). Catalysed by alkanesulfonate monooxygenase: C6V83_03285, C6V83_11735.

Other genes on the map
C6V83_13920: sulfate ABC transporter substrate-binding protein [K23163]
cysT (C6V83_13915): sulfate ABC transporter permease subunit CysT [K02046]
cysW (C6V83_13910): sulfate ABC transporter permease subunit CysW [K02047]
C6V83_13905: sulfate ABC transporter ATP-binding protein [K02045; EC 7.3.2.3]
C6V83_03300: aliphatic sulfonates ABC transporter substrate-binding protein [K15553]
C6V83_03295: ABC transporter permease [K15554]
C6V83_03290: ABC transporter ATP-binding protein [K15555; EC 7.6.2.14]
cysK (C6V83_06570): cysteine synthase

Modules complete in this genome
Cysteine biosynthesis, serine => cysteine (M00021)
Assimilatory sulfate reduction, sulfate => H2S (M00176)
